Organism: Clostridium muellerianum. Proteins placed by automatic annotation (unreviewed entries).

Sub-pathway: UDP from UMP (UMPK route)
Step 1 of 1: UMP kinase (EC 2.7.4.22). Genes: pyrH (HBE96_24195, A0A7Y0ELI4)
  UMP + ATP = UDP + ADP [RHEA:24400]

Sub-pathway: CTP from UDP
Step 2 of 2: CTP synthase (glutamine hydrolyzing) (EC 6.3.4.2). Genes: pyrG (HBE96_02410, A0A7Y0EDQ6)
  UTP + L-glutamine + ATP + H2O = CTP + L-glutamate + ADP + phosphate + 2 H(+) [RHEA:26426]
  L-glutamine + H2O = L-glutamate + NH4(+) [RHEA:15889]
  UTP + NH4(+) + ATP = CTP + ADP + phosphate + 2 H(+) [RHEA:16597]

Pathway: CTP biosynthesis via de novo pathway (pyrimidine metabolism) in Clostridium muellerianum.
